1,6-anhydro-N-acetylmuramate degradation in Rhodobacter aestuarii

Class: Amino-sugar metabolism. Proteins placed by automatic annotation (unreviewed entries).

Member: anhydro-N-acetylmuramic acid kinase (EC 2.7.1.170). Genes: anmK (SAMN05421580_105103, A0A1N7M457)
  1,6-anhydro-N-acetyl-beta-muramate + ATP + H2O = N-acetyl-D-muramate 6-phosphate + ADP + H(+) [RHEA:24952]
